A KEGG organism pathway
Organism: Paraburkholderia tropica (Prokaryotes > Bacteria > Betaproteobacteria > Paraburkholderia)
Genes are placed on KEGG's reference pathway by orthology. The organism may not use every step.

[Reactions]
* 1D-myo-Inositol 3-phosphate => myo-Inositol. 1D-myo-Inositol 3-phosphate + H2O <=> myo-Inositol + Orthophosphate (R01187, EC 3.1.3.25). Catalysed by myo-inositol-1(or 4)-monophosphatase: G5S35_06160.
* 1-Phosphatidyl-D-myo-inositol => Inositol 1-phosphate. 1-Phosphatidyl-D-myo-inositol + H2O <=> Inositol 1-phosphate + 1,2-Diacyl-sn-glycerol (R03332, EC 3.1.4.3). Catalysed by phospholipase C: G5S35_14975, G5S35_16185, G5S35_23160, G5S35_26965, G5S35_27260, G5S35_27815, G5S35_34940.
* Inositol 1-phosphate => myo-Inositol. Inositol 1-phosphate + H2O <=> myo-Inositol + Orthophosphate (R01185, EC 3.1.3.25). Catalysed by myo-inositol-1(or 4)-monophosphatase: G5S35_06160.
* myo-Inositol <=> 2,4,6/3,5-Pentahydroxycyclohexanone. myo-Inositol + NAD+ <=> 2,4,6/3,5-Pentahydroxycyclohexanone + NADH + H+ (R01183, EC 1.1.1.18). Catalysed by myo-inositol 2-dehydrogenase / D-chiro-inositol 1-dehydrogenase: iolG (G5S35_05230), G5S35_05235.
* 2,4,6/3,5-Pentahydroxycyclohexanone <=> 3D-3,5/4-Trihydroxycyclohexane-1,2-dione. 2,4,6/3,5-Pentahydroxycyclohexanone <=> 3D-3,5/4-Trihydroxycyclohexane-1,2-dione + H2O (R02782, EC 4.2.1.44). Catalysed by inosose dehydratase: iolE (G5S35_05195).
* 3D-3,5/4-Trihydroxycyclohexane-1,2-dione => 5-Deoxy-D-glucuronate. 3D-3,5/4-Trihydroxycyclohexane-1,2-dione + H2O <=> 5-Deoxy-D-glucuronate (R08603, EC 3.7.1.22). Catalysed by 3D-(3,5/4)-trihydroxycyclohexane-1,2-dione acylhydrolase (decyclizing): iolD (G5S35_05200).
* 5-Deoxy-D-glucuronate <=> 2-Deoxy-5-keto-D-gluconic acid (R08503, EC 5.3.1.30). Catalysed by 5-deoxy-glucuronate isomerase: iolB (G5S35_05190).
* 2-Deoxy-5-keto-D-gluconic acid => 2-Deoxy-5-keto-D-gluconic acid 6-phosphate. 2-Deoxy-5-keto-D-gluconic acid + ATP <=> 2-Deoxy-5-keto-D-gluconic acid 6-phosphate + ADP (R05661, EC 2.7.1.92). Catalysed by 5-dehydro-2-deoxygluconokinase: iolC (G5S35_05205).
* 3-Oxopropanoate => Acetyl-CoA. 3-Oxopropanoate + CoA + NAD+ <=> Acetyl-CoA + CO2 + NADH + H+ (R00705, EC 1.2.1.18, 1.2.1.27). Catalysed by malonate-semialdehyde dehydrogenase (acetylating) / methylmalonate-semialdehyde dehydrogenase: G5S35_14525, G5S35_17250, G5S35_27415.
* 3-Oxopropanoate => Acetyl-CoA. 3-Oxopropanoate + CoA + NADP+ <=> Acetyl-CoA + CO2 + NADPH + H+ (R00706, EC 1.2.1.18). Catalysed by malonate-semialdehyde dehydrogenase (acetylating) / methylmalonate-semialdehyde dehydrogenase: G5S35_14525, G5S35_17250, G5S35_27415.
* Glycerone phosphate => D-Glyceraldehyde 3-phosphate. D-Glyceraldehyde 3-phosphate <=> Glycerone phosphate (R01015, EC 5.3.1.1). Catalysed by triosephosphate isomerase (TIM): G5S35_04815.
* myo-Inositol 4-phosphate => myo-Inositol. myo-Inositol 4-phosphate + H2O <=> myo-Inositol + Orthophosphate (R01186, EC 3.1.3.25). Catalysed by myo-inositol-1(or 4)-monophosphatase: G5S35_06160.
* 1D-chiro-Inositol <=> 1-Keto-D-chiro-inositol. 1D-chiro-Inositol + NAD+ <=> 1-Keto-D-chiro-inositol + NADH + H+ (R09951, EC 1.1.1.369). Catalysed by myo-inositol 2-dehydrogenase / D-chiro-inositol 1-dehydrogenase: iolG, G5S35_05235.
* scyllo-Inositol <=> 2,4,6/3,5-Pentahydroxycyclohexanone. scyllo-Inositol + NADP+ <=> 2,4,6/3,5-Pentahydroxycyclohexanone + NADPH + H+ (R09954, EC 1.1.1.-). Catalysed by scyllo-inositol 2-dehydrogenase (NADP+): G5S35_08490.

[Compounds on the reference map, across all species]
Acetyl-CoA; D-Glucose 6-phosphate; Glycerone phosphate; D-Glyceraldehyde 3-phosphate; myo-Inositol; D-Glucuronate; 3-Oxopropanoate; D-Tagaturonate; 1,2-Diacyl-sn-glycerol; 2,4,6/3,5-Pentahydroxycyclohexanone; Inositol 1-phosphate; 1-Phosphatidyl-D-myo-inositol; Phytic acid; 1D-myo-Inositol 1,4-bisphosphate; 1D-myo-Inositol 1,3,4-trisphosphate; D-myo-Inositol 1,4,5-trisphosphate; 1D-myo-Inositol 1,3,4,5-tetrakisphosphate; 1-Phosphatidyl-1D-myo-inositol 4-phosphate; 1D-myo-Inositol 1,3,4,5,6-pentakisphosphate; myo-Inositol 4-phosphate; D-Bornesitol; L-Bornesitol; 1D-myo-Inositol 3-phosphate; D-myo-Inositol 1,3-bisphosphate; D-myo-Inositol 3,4-bisphosphate; 3D-3,5/4-Trihydroxycyclohexane-1,2-dione; 1D-myo-Inositol 1,3,4,6-tetrakisphosphate; 1D-myo-Inositol 3,4,5,6-tetrakisphosphate; 1-Phosphatidyl-1D-myo-inositol 3-phosphate; D-myo-Inositol 1,2,4,5,6-pentakisphosphate; Inositol 1,2,3,5,6-pentakisphosphate; 1-Phosphatidyl-D-myo-inositol 4,5-bisphosphate; Phosphatidylinositol-3,4,5-trisphosphate; scyllo-Inositol; 2-Deoxy-5-keto-D-gluconic acid; 2-Deoxy-5-keto-D-gluconic acid 6-phosphate; 1-Phosphatidyl-1D-myo-inositol 3,4-bisphosphate; 1D-myo-Inositol 1,4,5,6-tetrakisphosphate; 1-Phosphatidyl-1D-myo-inositol 3,5-bisphosphate; 1-Phosphatidyl-1D-myo-inositol 5-phosphate; 5-Deoxy-D-glucuronate; CDP-1L-myo-inositol; Bis(1L-myo-inositol)-3,1'-phosphate 1-phosphate; 1D-chiro-Inositol; 1-Keto-D-chiro-inositol; 3-Dehydro-scyllo-inosose; 5-Dehydro-L-gluconate

Name of this pathway: Inositol phosphate metabolism - Paraburkholderia tropica
KEGG pathway ptro00562
Class: Metabolism > Carbohydrate metabolism

[Related pathways]
* Glycolysis / Gluconeogenesis; Citrate cycle (TCA cycle); Pentose and glucuronate interconversions; Glycerophospholipid metabolism
